A KEGG organism pathway
Organism: Macaca mulatta (rhesus monkey) (Eukaryotes > Animals > Mammals > Primates)
The steps and any description are KEGG's general ones. This genome's genes are matched to them by orthology.

Interactions and regulation (reference wiring, genes placed by orthology)
* Key: -> activation, -| inhibition, => induced expression, =| repressed expression, --- binding, -+- dissociation, ..> indirect effect, -/- lost interaction, ... state change.
* Acetylcholine -> CHRNA6
* Nicotine --- CHRNA6
* 4-Aminobutanoate -> GABRA1 group (GABRA1, GABRA6, GABRA2, GABRA4, GABRA3, GABRA5, GABRB2, GABRB1, GABRB3, GABRG2, GABRG1, GABRG3, GABRD, GABRE, GABRQ, GABRP, GABRR3, GABRR1, GABRR2)
* Acetylcholine -> CHRNA4/CHRNB2
* Nicotine --- CHRNA4/CHRNB2
* Acetylcholine -> CHRNA7
* Nicotine -> CHRNA7
* L-Glutamate -> GRIN1 group (GRIN1, GRIN2A, GRIN2B, GRIN2C, GRIN2D, GRIN3A, GRIN3B); GRIA1 group (GRIA1, GRIA2, GRIA3, GRIA4)

Genes
* CACNA1A (718291): voltage-dependent P/Q-type calcium channel subunit alpha-1A isoform X5 [K04344]
* CHRNA4 (114670571): LOW QUALITY PROTEIN: neuronal acetylcholine receptor subunit alpha-4 [K04806]
* CHRNA4 (719678): nicotinic acetylcholine receptor alpha-4 [K04806]
* CHRNA6 (705725): neuronal acetylcholine receptor subunit alpha-6 isoform X1 [K04808]
* CHRNA7 (574230): neuronal acetylcholine receptor subunit alpha-7 precursor [K04809]
* CHRNB2 (716830): neuronal acetylcholine receptor subunit beta-2 precursor [K04813]
* CACNA1B (721452): voltage-dependent N-type calcium channel subunit alpha-1B isoform X1 [K04849]
* GABRA1 (574302): gamma-aminobutyric acid receptor subunit alpha-1 precursor [K05175]
* GABRA6 (697010): gamma-aminobutyric acid receptor subunit alpha-6 isoform X2 [K05175]
* GABRA2 (703894): gamma-aminobutyric acid receptor subunit alpha-2 precursor [K05175]
* GABRA4 (704008): gamma-aminobutyric acid receptor subunit alpha-4 [K05175]
* GABRA3 (711230): gamma-aminobutyric acid receptor subunit alpha-3 isoform X1 [K05175]
* GABRA5 (711838): gamma-aminobutyric acid receptor subunit alpha-5 isoform X1 [K05175]
* GABRB2 (696767): gamma-aminobutyric acid receptor subunit beta-2 precursor [K05181]
* GABRB1 (711217): gamma-aminobutyric acid receptor subunit beta-1 isoform X1 [K05181]
* GABRB3 (711754): gamma-aminobutyric acid receptor subunit beta-3 precursor [K05181]
* GABRD (710062): gamma-aminobutyric acid receptor subunit delta isoform X1 [K05184]
* GABRE (704693): gamma-aminobutyric acid receptor subunit epsilon isoform X1 [K05185]
* GABRG2 (697248): gamma-aminobutyric acid receptor subunit gamma-2 precursor [K05186]
* GABRG1 (703792): gamma-aminobutyric acid receptor subunit gamma-1 isoform X1 [K05186]
* GABRG3 (720390): gamma-aminobutyric acid receptor subunit gamma-3 isoform X1 [K05186]
* GABRP (701113): gamma-aminobutyric acid receptor subunit pi [K05189]
* GABRR3 (698660): gamma-aminobutyric acid receptor subunit rho-3 [K05190]
* GABRR1 (700728): gamma-aminobutyric acid receptor subunit rho-1 [K05190]
* GABRR2 (700858): gamma-aminobutyric acid receptor subunit rho-2 [K05190]
* GABRQ (705252): gamma-aminobutyric acid receptor subunit theta [K05192]
* GRIA1 (714117): glutamate receptor 1 precursor [K05197]
* GRIA2 (574344): glutamate receptor 2 isoform 1 precursor [K05198]
* GRIA3 (698396): glutamate receptor 3 isoform X1 [K05199]
* GRIA4 (705794): glutamate receptor 4 isoform X1 [K05200]
* GRIN1 (574380): glutamate receptor ionotropic, NMDA 1 isoform X1 [K05208]
* GRIN2A (100429880): glutamate receptor ionotropic, NMDA 2A isoform X1 [K05209]
* GRIN2B (698571): glutamate receptor ionotropic, NMDA 2B isoform X1 [K05210]
* GRIN2C (699216): glutamate receptor ionotropic, NMDA 2C isoform X1 [K05211]
* GRIN2D (717945): glutamate receptor ionotropic, NMDA 2D [K05212]
* GRIN3A (716892): glutamate receptor ionotropic, NMDA 3A [K05213]
* GRIN3B (721155): glutamate receptor ionotropic, NMDA 3B [K05214]
* SLC17A6 (100425977): vesicular glutamate transporter 2 [K12302]
* SLC17A7 (574349): vesicular glutamate transporter 1 [K12302]
* SLC17A8 (695508): vesicular glutamate transporter 3 [K12302]
* SLC32A1 (698315): vesicular inhibitory amino acid transporter [K15015]

This pathway is Nicotine addiction - Macaca mulatta (rhesus monkey).
KEGG pathway mcc05033
Class: Human Diseases > Substance dependence

Nicotine is one of the main psychoactive ingredients in tobacco that contributes to the harmful tobacco smoking habit. A common feature of addictive drugs, including nicotine, is that they increase dopamine (DA) release in the nucleus accumbens (NAc). The principal dopaminergic projections to NAc arise from neurons in the ventral tegmental area (VTA). In the VTA, alpha6- and alpha4beta2-containing nAChRs (alpha6*-AChRs and alpha4beta2*-AChRs, respectively) are located on GABAergic terminals and provide inhibitory inputs onto DAergic neuons, while alpha7*-nAChRs are located on glutamatergic terminals and activation of these receptors enhances glutamate release and increases excitability of DAergic neurons. Nicotine acts as an agonist to activate and desensitize these nicotinic acetylcholine receptors (nAChRs). After a short exposure to nicotine, alpha6*- and alpha4beta2*- nAChRs on GABAergic afferents are desensitized, decreasing GABA release and decreasing local inhibition of DA neurons. But the alpha7*-nAChRs on glutamatergic afferents remain active and enhance glutamate excitation of the DA neurons, leading to increased DA release in the NAc -and so facilitate the reinforcing effects of nicotine.
